Glyoxylate cycle in Actinoplanes derwentensis

Class: Carbohydrate metabolism. Proteins placed by automatic annotation (unreviewed entries).

Sub-pathway: (S)-malate from isocitrate
Step 2 of 2: malate synthase (EC 2.3.3.9). Genes: SAMN04489716_0283 (A0A1H1QEH4)
  glyoxylate + acetyl-CoA + H2O = (S)-malate + CoA + H(+) [RHEA:18181]
